A KEGG organism pathway
Organism: Rouxiella sp. WC2420 (Prokaryotes > Bacteria > Enterobacteria > Rouxiella)
Genes are placed on KEGG's reference pathway by orthology. The organism may not use every step.
Only part of this genome's gene assignments is listed here.

Reactions:
7-Methyl-3-oxo-6-octenoyl-CoA => 5-Methylhex-4-enoyl-CoA. 7-Methyl-3-oxo-6-octenoyl-CoA + CoA <=> 5-Methylhex-4-enoyl-CoA + Acetyl-CoA (R08091, EC 2.3.1.16). Catalysed by acetyl-CoA acyltransferase: fadI (AB3G37_06720), fadA (AB3G37_22945).
(2E)-5-Methylhexa-2,4-dienoyl-CoA => 3-Hydroxy-5-methylhex-4-enoyl-CoA. (2E)-5-Methylhexa-2,4-dienoyl-CoA + H2O <=> 3-Hydroxy-5-methylhex-4-enoyl-CoA (R08093, EC 4.2.1.17). Catalysed by 3-hydroxyacyl-CoA dehydrogenase / enoyl-CoA hydratase / 3-hydroxybutyryl-CoA epimerase: fadJ (AB3G37_06725); 3-hydroxyacyl-CoA dehydrogenase / enoyl-CoA hydratase / 3-hydroxybutyryl-CoA epimerase / enoyl-CoA isomerase: fadB (AB3G37_22940).
3-Hydroxy-5-methylhex-4-enoyl-CoA => 5-Methyl-3-oxo-4-hexenoyl-CoA. 3-Hydroxy-5-methylhex-4-enoyl-CoA + NAD+ <=> 5-Methyl-3-oxo-4-hexenoyl-CoA + NADH + H+ (R08094, EC 1.1.1.35). Catalysed by 3-hydroxyacyl-CoA dehydrogenase / enoyl-CoA hydratase / 3-hydroxybutyryl-CoA epimerase: fadJ; 3-hydroxyacyl-CoA dehydrogenase / enoyl-CoA hydratase / 3-hydroxybutyryl-CoA epimerase / enoyl-CoA isomerase: fadB.
5-Methyl-3-oxo-4-hexenoyl-CoA => 3-Methylcrotonyl-CoA. 5-Methyl-3-oxo-4-hexenoyl-CoA + CoA <=> 3-Methylcrotonyl-CoA + Acetyl-CoA (R08095, EC 2.3.1.16). Catalysed by acetyl-CoA acyltransferase: fadI, fadA.
cis-2-Methyl-5-isopropylhexa-2,5-dienoyl-CoA => 3-Hydroxy-2,6-dimethyl-5-methylene-heptanoyl-CoA. cis-2-Methyl-5-isopropylhexa-2,5-dienoyl-CoA + H2O <=> 3-Hydroxy-2,6-dimethyl-5-methylene-heptanoyl-CoA (R06411, EC 4.2.1.17). Catalysed by 3-hydroxyacyl-CoA dehydrogenase / enoyl-CoA hydratase / 3-hydroxybutyryl-CoA epimerase: fadJ; 3-hydroxyacyl-CoA dehydrogenase / enoyl-CoA hydratase / 3-hydroxybutyryl-CoA epimerase / enoyl-CoA isomerase: fadB.
trans-2-Methyl-5-isopropylhexa-2,5-dienoyl-CoA => 3-Hydroxy-2,6-dimethyl-5-methylene-heptanoyl-CoA. trans-2-Methyl-5-isopropylhexa-2,5-dienoyl-CoA + H2O <=> 3-Hydroxy-2,6-dimethyl-5-methylene-heptanoyl-CoA (R06412, EC 4.2.1.17). Catalysed by 3-hydroxyacyl-CoA dehydrogenase / enoyl-CoA hydratase / 3-hydroxybutyryl-CoA epimerase: fadJ; 3-hydroxyacyl-CoA dehydrogenase / enoyl-CoA hydratase / 3-hydroxybutyryl-CoA epimerase / enoyl-CoA isomerase: fadB.

The pathway described above: Pinene, camphor and geraniol degradation - Rouxiella sp. WC2420
KEGG pathway rou00907
Class: Metabolism > Metabolism of terpenoids and polyketides
